# RNA biosynthesis > transcriptional regulation > transcriptional co-regulator (Pirin)

Organism: Solanum lycopersicum
Source: MapMan bin assignment (MapMan store resource 539)

Genes assigned to this bin (4):
- LOC101255218 (pirin-like protein At1g50590)
- Solyc12g014590
- LOC101261553 (pirin-like protein)
- LOC543607 (pirin)

Identifier: 15.5.55
Parent bin: RNA biosynthesis > transcriptional regulation
